Oxidoreductases: oxidizing metal ions (EC 1.16) in the metabolic network rhea_CANAL of Candida albicans (strain SC5314 / ATCC MYA-2876) (Yeast)

- ferric-chelate reductase (NADPH): 2 a Fe(III)-siderophore + NADPH <=> 2 a Fe(II)-siderophore + NADP(+) [generic compartment 1]. Genes: CFL1. EC 1.16.1.9
